Transport, extracellular in Moorea producens PAL 8 15 08 1
Subsystem of EMBL GEMs Moorea producens PAL 8 15 08 1, a genome-scale metabolic model of Moorea producens PAL 8 15 08 1. It holds 31 reactions and 15 genes.
The model file names no subsystems; reactions are grouped by the subsystem or pathway that their identifiers have in BiGG, VMH, KEGG or MetaCyc, so a group may be only a fragment of its pathway.

1. Acetoacetate transport via proton symport (ACACt2)
   Acetoacetate [extracellular space] + H+ [extracellular space] <-> Acetoacetate [cytosol] + H+ [cytosol]

2. Acetaldehyde reversible transport (ACALDt)
   Acetaldehyde [extracellular space] <-> Acetaldehyde [cytosol]
   Genes: none (spontaneous)

3. L alanine reversible transport via proton symport (ALAt2r)
   L-Alanine [extracellular space] + H+ [extracellular space] <-> L-Alanine [cytosol] + H+ [cytosol]
   Genes: WP_083305682.1

4. Alanine-Sodium symporter (ALAt4)
   L-Alanine [extracellular space] + Sodium [extracellular space] -> L-Alanine [cytosol] + Sodium [cytosol]
   Genes: WP_083305682.1

5. Lysine/Cadaverine antiporter (CADVt)
   1,5-Diaminopentane [cytosol] + H+ [extracellular space] + L-Lysine [extracellular space] -> H+ [cytosol] + L-Lysine [cytosol] + 1,5-Diaminopentane [extracellular space]

6. Choline transport via proton symport (CHLt2)
   Choline [extracellular space] + H+ [extracellular space] <-> Choline [cytosol] + H+ [cytosol]

7. CO2 transporter via diffusion (CO2t)
   CO2 [extracellular space] <-> CO2 [cytosol]
   Genes: none (spontaneous)

8. Deoxycytidine transport in via proton symport (DCYTt2)
   Deoxycytidine [extracellular space] + H+ [extracellular space] -> Deoxycytidine [cytosol] + H+ [cytosol]
   Genes: WP_070394032.1

9. D lactate transport via proton symport (D_LACt2)
   H+ [extracellular space] + D-Lactate [extracellular space] <-> H+ [cytosol] + D-Lactate [cytosol]
   Genes: WP_070390736.1

10. Glyceraldehyde facilitated diffusion (GLYALDt)
   D-Glyceraldehyde [extracellular space] <-> D-Glyceraldehyde [cytosol]
   Genes: WP_070393303.1

11. Glycerol transport via channel (GLYCt)
   Glycerol [cytosol] <-> Glycerol [extracellular space]
   Genes: WP_070393303.1

12. Glycine reversible transport via proton symport (GLYt2r)
   Glycine [extracellular space] + H+ [extracellular space] <-> Glycine [cytosol] + H+ [cytosol]
   Genes: WP_083305682.1

13. Guanine reversible transport via proton symport (GUAt2r)
   Guanine [extracellular space] + H+ [extracellular space] -> Guanine [cytosol] + H+ [cytosol]
   Genes: WP_070396091.1

14. H2O transport via diffusion (H2Ot)
   H2O [extracellular space] <-> H2O [cytosol]
   Genes: none (spontaneous)

15. H2St
   Hydrogen sulfide [extracellular space] <-> Hydrogen sulfide [cytosol]
   Genes: none (spontaneous)

16. Hypoxanthine reversible transport via proton symport (HXANt2r)
   H+ [extracellular space] + Hypoxanthine [extracellular space] -> H+ [cytosol] + Hypoxanthine [cytosol]
   Genes: WP_070396091.1

17. Potassium reversible transport  via proton symport (Kt2r)
   H+ [extracellular space] + Potassium [extracellular space] -> H+ [cytosol] + Potassium [cytosol]
   Genes: WP_070390689.1 or WP_070392810.1

18. Sodium proton antiporter  HNA is 11 (NAt3_1)
   Sodium [cytosol] + H+ [extracellular space] -> H+ [cytosol] + Sodium [extracellular space]
   Genes: WP_070393589.1

19. Ammonia reversible transport (NH4t)
   Ammonium [extracellular space] <-> Ammonium [cytosol]
   Genes: none (spontaneous)

20. NO transport (diffusion) (NOt)
   Nitric oxide [extracellular space] <-> Nitric oxide [cytosol]

21. O2 transport  diffusion (O2t)
   O2 [extracellular space] <-> O2 [cytosol]
   Genes: none (spontaneous)

22. Phosphate reversible transport via symport (PIt2r)
   H+ [extracellular space] + Phosphate [extracellular space] <-> H+ [cytosol] + Phosphate [cytosol]
   Genes: WP_070396014.1

23. Pantothenate sodium symporter (PNTOt4)
   Sodium [extracellular space] + (R)-Pantothenate [extracellular space] <-> Sodium [cytosol] + (R)-Pantothenate [cytosol]
   Genes: WP_070392607.1

24. L proline reversible transport via proton symport (PROt2r)
   H+ [extracellular space] + L-Proline [extracellular space] <-> H+ [cytosol] + L-Proline [cytosol]
   Genes: WP_070391206.1 or WP_070393402.1

25. Na+/Proline-L symporter (PROt4)
   Sodium [extracellular space] + L-Proline [extracellular space] -> Sodium [cytosol] + L-Proline [cytosol]
   Genes: WP_070393402.1

26. Pyridoxine transport via diffusion (PYDXNtr)
   Pyridoxine [extracellular space] <-> Pyridoxine [cytosol]

27. SO4t4 2 (SO4t4_2)
   2 Sodium [extracellular space] + Sulfate [extracellular space] -> 2 Sodium [cytosol] + Sulfate [cytosol]
   Genes: WP_070396299.1

28. Spermidine transport out via proton antiport (SPMDt3)
   Spermidine [cytosol] + H+ [extracellular space] -> H+ [cytosol] + Spermidine [extracellular space]
   Genes: WP_070395504.1

29. Uracil transport via facilated diffusion (URAt)
   Uracil [extracellular space] <-> Uracil [cytosol]
   Genes: WP_070393663.1

30. Urea transport via facilitate diffusion (UREAt)
   Urea [extracellular space] <-> Urea [cytosol]
   Genes: WP_070393303.1

31. Uridine transport in via proton symport (URIt2)
   H+ [extracellular space] + Uridine [extracellular space] -> H+ [cytosol] + Uridine [cytosol]
   Genes: WP_070394032.1

Genes: WP_083305682.1, WP_070394032.1, WP_070390736.1, WP_070393303.1, WP_070396091.1, WP_070390689.1, WP_070392810.1, WP_070393589.1, WP_070396014.1, WP_070392607.1, WP_070391206.1, WP_070393402.1, WP_070396299.1, WP_070395504.1, WP_070393663.1